(R)-mevalonate biosynthesis in Cryptococcus wingfieldii CBS 7118

Class: Metabolic intermediate biosynthesis. Proteins placed by automatic annotation (unreviewed entries).

Sub-pathway: (R)-mevalonate from acetyl-CoA
Step 3 of 3: hydroxymethylglutaryl-CoA reductase (NADPH) (EC 1.1.1.34). Genes: L198_08298 (A0A1E3H9U0)
  (R)-mevalonate + 2 NADP(+) + CoA = (3S)-3-hydroxy-3-methylglutaryl-CoA + 2 NADPH + 2 H(+) [RHEA:15989]
